L-tryptophan biosynthesis in Marinomonas balearica

Class: Amino-acid biosynthesis. Proteins placed by automatic annotation (unreviewed entries).

Sub-pathway: L-tryptophan from chorismate
Step 2 of 5: anthranilate phosphoribosyltransferase (EC 2.4.2.18). Genes: trpD (DFP79_1841, A0A4R6M9T2)
  N-(5-phospho-beta-D-ribosyl)anthranilate + diphosphate = 5-phospho-alpha-D-ribose 1-diphosphate + anthranilate [RHEA:11768]
Step 3 of 5: phosphoribosylanthranilate isomerase (EC 5.3.1.24). Genes: trpF (DFP79_2584, A0A4R6M7F9)
  N-(5-phospho-beta-D-ribosyl)anthranilate = 1-(2-carboxyphenylamino)-1-deoxy-D-ribulose 5-phosphate [RHEA:21540]
Step 4 of 5: indole-3-glycerol-phosphate synthase (EC 4.1.1.48). Genes: trpC (DFP79_1842, A0A4R6M9V6)
  1-(2-carboxyphenylamino)-1-deoxy-D-ribulose 5-phosphate + H(+) = (1S,2R)-1-C-(indol-3-yl)glycerol 3-phosphate + CO2 + H2O [RHEA:23476]
Step 5 of 5: tryptophan synthase (EC 4.2.1.20). Genes: trpA (DFP79_2582, A0A4R6M657), trpB (DFP79_2583, A0A4R6M6B1), trpA (DFP79_1254, A0A4R6MB82), trpB (DFP79_1255, A0A4V3CGS5)
  (1S,2R)-1-C-(indol-3-yl)glycerol 3-phosphate + L-serine = D-glyceraldehyde 3-phosphate + L-tryptophan + H2O [RHEA:10532]
